Organism: Xenopus tropicalis

Receptors in cell-cell communication lists:
- dcc: listed by ConnectomeDB2025; inferred from the human pair; PMID 29503192
- lrp6: listed by ConnectomeDB2025; inferred from the human pair; PMID 19857465

Ligand: draxin